One subsystem of EMBL GEMs Mobilicoccus pelagius NBRC 104925, a genome-scale metabolic model of Mobilicoccus pelagius NBRC 104925: 3 reactions and 2 genes.
The model file names no subsystems; reactions are grouped by the subsystem or pathway that their identifiers have in BiGG, VMH, KEGG or MetaCyc, so a group may be only a fragment of its pathway.

1. Gamma glutamyltransferase, EC 3.4.19, 3.4.19.13
   Reduced glutathione + H2O ⇌ Cys-Gly + L-Glutamate  (extracellular space)
   Genes: WP_009482625.1

2. Imidazolonepropionase, EC 3.5.2, 3.5.2.7
   H2O + 4-Imidazolone-5-propanoate → N-Formimidoyl-L-glutamate  (cytosol)
   Genes: WP_009482402.1

3. O succinylhomoserine lyase  methanethiol, EC 4.2.99.9
   O-Succinyl-L-homoserine + Methanethiol → H+ + L-Methionine + Succinate  (cytosol)

Subsystem: Amino acids and related molecules